L-threonine biosynthesis in Halanaeroarchaeum sulfurireducens

Class: Amino-acid biosynthesis. Proteins placed by automatic annotation (unreviewed entries).

Sub-pathway: L-threonine from L-aspartate
Step 1 of 5: aspartate kinase (EC 2.7.2.4). Genes: lysC1 (HLASF_0007, A0A0F7P748)
  L-aspartate + ATP = 4-phospho-L-aspartate + ADP [RHEA:23776]
Step 4 of 5: homoserine kinase (EC 2.7.1.39). Genes: thrB (HLASF_1865, A0A0F7PB03)
  L-homoserine + ATP = O-phospho-L-homoserine + ADP + H(+) [RHEA:13985]
Step 5 of 5: threonine synthase (EC 4.2.3.1). Genes: thrC2 (HLASF_2142, A0A0F7PH70)
  O-phospho-L-homoserine + H2O = L-threonine + phosphate [RHEA:10840]

Not placed at a step:
Other members. Genes: lysC2 (HLASF_0334, A0A0F7P6P9)
